L-lysine biosynthesis via DAP pathway in Anaerotignum lactatifermentans DSM 14214

Class: Amino-acid biosynthesis. Proteins placed by automatic annotation (unreviewed entries).

Sub-pathway: (S)-tetrahydrodipicolinate from L-aspartate
Step 1 of 4: aspartate kinase (EC 2.7.2.4). Genes: SAMN02745138_01093 (A0A1M6PGQ5)
  L-aspartate + ATP = 4-phospho-L-aspartate + ADP [RHEA:23776]
Step 2 of 4: aspartate-semialdehyde dehydrogenase (EC 1.2.1.11). Genes: asd (SAMN02745138_02140, A0A1M6UCU4)
  L-aspartate 4-semialdehyde + phosphate + NADP(+) = 4-phospho-L-aspartate + NADPH + H(+) [RHEA:24284]
Step 3 of 4: 4-hydroxy-tetrahydrodipicolinate synthase (EC 4.3.3.7). Genes: dapA (SAMN02745138_02141, A0A1M6UCW2)
  L-aspartate 4-semialdehyde + pyruvate = (2S,4S)-4-hydroxy-2,3,4,5-tetrahydrodipicolinate + H2O + H(+) [RHEA:34171]
Step 4 of 4: 4-hydroxy-tetrahydrodipicolinate reductase (EC 1.17.1.8). Genes: dapB (SAMN02745138_02142, A0A1M6UCU9)
  (S)-2,3,4,5-tetrahydrodipicolinate + NAD(+) + H2O = (2S,4S)-4-hydroxy-2,3,4,5-tetrahydrodipicolinate + NADH + H(+) [RHEA:35323]
  (S)-2,3,4,5-tetrahydrodipicolinate + NADP(+) + H2O = (2S,4S)-4-hydroxy-2,3,4,5-tetrahydrodipicolinate + NADPH + H(+) [RHEA:35331]

Sub-pathway: LL-2,6-diaminopimelate from (S)-tetrahydrodipicolinate (acetylase route)
Step 1 of 3: tetrahydrodipicolinate N-acetyltransferase (EC 2.3.1.89). Genes: dapH (SAMN02745138_03005, A0A1M6YGV9)
  (S)-2,3,4,5-tetrahydrodipicolinate + acetyl-CoA + H2O = L-2-acetamido-6-oxoheptanedioate + CoA [RHEA:13085]

Sub-pathway: DL-2,6-diaminopimelate from LL-2,6-diaminopimelate
Step 1 of 1: diaminopimelate epimerase (EC 5.1.1.7). Genes: dapF (SAMN02745138_01411, A0A1M6QUY9)
  (2S,6S)-2,6-diaminopimelate = meso-2,6-diaminopimelate [RHEA:15393]
